Pyridoxal 5'-phosphate salvage in Acinetobacter kookii

Class: Cofactor metabolism. Proteins placed by automatic annotation (unreviewed entries).

Sub-pathway: pyridoxal 5'-phosphate from pyridoxine 5'-phosphate
Step 1 of 1: pyridoxal 5'-phosphate synthase (EC 1.4.3.5). Genes: pdxH (SAMN05421732_11158, A0A1G6NTU3)
  pyridoxine 5'-phosphate + O2 = pyridoxal 5'-phosphate + H2O2 [RHEA:15149]
  pyridoxamine 5'-phosphate + O2 + H2O = pyridoxal 5'-phosphate + H2O2 + NH4(+) [RHEA:15817]
